Organism: Metschnikowia bicuspidata. Proteins placed by automatic annotation (unreviewed entries).

Other members. Genes: METBISCDRAFT_21259 (A0A4P9ZHX9)

Pathway: cellulose degradation (glycan metabolism) in Metschnikowia bicuspidata.
